oxygenic photosynthesis

Organism: Musa acuminata
Source: BananaCyc enzyme list, placed on PMN pathways by enzyme name (computationally predicted pathway/genome database)

Steps:
[photosynthesis light reactions]
1. hν [cytosol] + 2 plastoquinone + 4 H+ [out] + 2 H2O [in] => 2 plastoquinol + 4 H+ [in] + dioxygen [in] (EC 1.10.3.9; PSII-RXN)
   enzyme: photosystem II, encoded by MA09_G28110, MA10_G03190, MA11_G01610, MA11_G11530, MA01_G10240, MIPO3_T00010.1, MIPO8_T00020.1, MIPO8_T00060.1, MA06_G07910, MA06_G18960, MA03_G12490, MA03_G21490, MA07_G02430, MA07_G07600, MA02_G12830, MA02_G19080, MA04_G22670, MA00_G01340, MA03_G07810, MA04_G27610, MA09_G18000, MA09_G18940
2. a plastoquinol + 2 oxidized plastocyanin [in] + 2 H+ [out] => a plastoquinone + 4 H+ [in] + 2 reduced plastocyanin [in] (EC 7.1.1.6; PLASTOQUINOL--PLASTOCYANIN-REDUCTASE-RXN)
   enzyme: plastoquinol-plastocyanin reductase, encoded by MA10_G09540, MA10_G09550, MIPO3_T00260.1, MA04_G10970, MA00_G01360, MA09_G19210, MA09_G25040
3. hν [cytosol] + a reduced plastocyanin [in] + an oxidized ferredoxin [iron-sulfur] cluster [out] => an oxidized plastocyanin [in] + a reduced ferredoxin [iron-sulfur] cluster [out] (EC 1.97.1.12; RXN-15479)
   enzyme: photosystem I, encoded by MA10_G09490, MA05_G16180, MIPO11_T00020.1, MIPO3_T00040.1, MA06_G08680, MA06_G22930, MA06_G27570, MA06_G32950, MA06_G33230, MA08_G12110, MA03_G03950, MA00_G01500, MA04_G24350, MA09_G09670, MA05_G03940, MA09_G26760
4. NADP+ [out] + H+ [out] + 2 reduced ferredoxin [iron-sulfur] cluster [out] <=> 2 oxidized ferredoxin [iron-sulfur] cluster [out] + NADPH [out] (EC 1.18.1.2; 1.18.1.2-RXN)
   enzyme: ferredoxin-NADP+ reductase, encoded by MA11_G01370, MA08_G13800, MA04_G22620, MA04_G34890, MA04_G38200
[Calvin-Benson-Bassham cycle]
5. glycerone phosphate + D-glyceraldehyde 3-phosphate <=> β-D-fructofuranose 1,6-bisphosphate (EC 4.1.2.13; F16ALDOLASE-RXN)
   enzyme: fructose-bisphosphate aldolase, encoded by MA10_G10680, MA05_G22300, MA05_G27790, MA11_G25030, MA11_G25040, MA06_G11050, MA06_G19280, MA03_G11730, MA08_G01140, MA08_G07480, MA08_G08700, MA08_G16120, MA08_G16810
   follows step 13
6. β-D-fructofuranose 1,6-bisphosphate + H2O => β-D-fructofuranose 6-phosphate + phosphate (EC 3.1.3.11; F16BDEPHOS-RXN; location: periplasm (sensu Gram-negative Bacteria), cytosol)
   enzyme: fructose-1,6-bisphosphatase, encoded by MA10_G05790, MA11_G16750, MA01_G10270, MA08_G07740
7. β-D-fructofuranose 6-phosphate + D-glyceraldehyde 3-phosphate <=> D-erythrose 4-phosphate + D-xylulose 5-phosphate (EC 2.2.1.1; 2TRANSKETO-RXN)
   enzyme: transketolase, encoded by MA11_G01950, MA11_G01960, MA01_G13030, MA03_G11240, MA03_G11250, MA03_G11290, MA03_G16830, MA03_G16840, MA09_G21430
8. D-xylulose 5-phosphate <=> D-ribulose 5-phosphate (EC 5.1.3.1; RIBULP3EPIM-RXN)
   enzyme: ribulose-phosphate 3-epimerase, encoded by MA11_G14010, MA06_G12250, MA02_G23800
   follows step 16
9. D-ribulose 5-phosphate + ATP => H+ + D-ribulose-1,5-bisphosphate + ADP (EC 2.7.1.19; PHOSPHORIBULOKINASE-RXN)
   enzyme: phosphoribulokinase, encoded by MA01_G18540, MA02_G11540, MA02_G11550, MA04_G33980, MA05_G03450
   follows step 17
10. D-ribulose-1,5-bisphosphate + CO2 + H2O => 2 3-phospho-D-glycerate + 2 H+ (EC 4.1.1.39; RIBULOSE-BISPHOSPHATE-CARBOXYLASE-RXN)
   enzyme: ribulose bisphosphate carboxylase, encoded by MA10_G12440, MA10_G19910, MA05_G20930, MIPO2_T00080.1, MIPO5_T00080.1, MA06_G11230, MA06_G24830, MA07_G15870, MA02_G24600, MA08_G17910
11. 3-phospho-D-glycerate + ATP <=> 3-phospho-D-glyceroyl phosphate + ADP (EC 2.7.2.3; PHOSGLYPHOS-RXN)
   enzyme: phosphoglycerate kinase, encoded by MA11_G16870, MA06_G01900, MA01_G19240, MA08_G33800, MA04_G39660, MA05_G00310
12. 3-phospho-D-glyceroyl phosphate + NADPH + H+ => D-glyceraldehyde 3-phosphate + phosphate + NADP+ (EC 1.2.1.13; 1.2.1.13-RXN)
   enzyme: glyceraldehyde-3-phosphate dehydrogenase, encoded by MA09_G31330, MA10_G12550, MA05_G17770, MA11_G01390, MA05_G27700, MA11_G08300, MA06_G01470, MA11_G17540, MA11_G20650, MA06_G17760, MA02_G04490, MA07_G03670, MA02_G04500, MA02_G04510, MA02_G04530, MA00_G03740, MA08_G33830, MA09_G02110, MA05_G00210
13. D-glyceraldehyde 3-phosphate <=> glycerone phosphate (EC 5.3.1.1; TRIOSEPISOMERIZATION-RXN)
   enzyme: triose-phosphate isomerase, encoded by MA05_G31060, MA11_G22690, MA06_G35220, MA03_G27870, MA09_G03320, MA09_G24600
14. D-sedoheptulose 1,7-bisphosphate <=> glycerone phosphate + D-erythrose 4-phosphate (EC 4.1.2.13; SEDOBISALDOL-RXN)
   no enzyme is linked to this step in the database
15. H2O + D-sedoheptulose 1,7-bisphosphate => D-sedoheptulose 7-phosphate + phosphate (EC 3.1.3.37; SEDOHEPTULOSE-BISPHOSPHATASE-RXN)
   enzyme: sedoheptulose bisphosphatase, encoded by MA01_G10550
16. D-sedoheptulose 7-phosphate + D-glyceraldehyde 3-phosphate <=> D-ribose 5-phosphate + D-xylulose 5-phosphate (EC 2.2.1.1; 1TRANSKETO-RXN)
   enzyme: transketolase, encoded by MA11_G01950, MA11_G01960, MA01_G13030, MA03_G11240, MA03_G11250, MA03_G11290, MA03_G16830, MA03_G16840, MA09_G21430
17. D-ribose 5-phosphate <=> D-ribulose 5-phosphate (EC 5.3.1.6; RIB5PISOM-RXN)
   enzyme: ribose-5-phosphate isomerase, encoded by MA03_G30360, MA04_G03820, MA08_G03020, MA04_G06540, MA04_G11170, MA04_G13540, MA04_G13550, MA09_G09710, MA09_G10250, MA09_G22550

Genes (136): MA09_G28110, MA10_G03190, MA11_G01610, MA11_G11530, MA01_G10240, MIPO3_T00010.1, MIPO8_T00020.1, MIPO8_T00060.1, MA06_G07910, MA06_G18960, MA03_G12490, MA03_G21490, MA07_G02430, MA07_G07600, MA02_G12830, MA02_G19080, MA04_G22670, MA00_G01340, MA03_G07810, MA04_G27610, MA09_G18000, MA09_G18940, MA10_G09540, MA10_G09550, MIPO3_T00260.1, MA04_G10970, MA00_G01360, MA09_G19210, MA09_G25040, MA10_G09490, MA05_G16180, MIPO11_T00020.1, MIPO3_T00040.1, MA06_G08680, MA06_G22930, MA06_G27570, MA06_G32950, MA06_G33230, MA08_G12110, MA03_G03950, MA00_G01500, MA04_G24350, MA09_G09670, MA05_G03940, MA09_G26760, MA11_G01370, MA08_G13800, MA04_G22620, MA04_G34890, MA04_G38200, MA10_G10680, MA05_G22300, MA05_G27790, MA11_G25030, MA11_G25040, MA06_G11050, MA06_G19280, MA03_G11730, MA08_G01140, MA08_G07480, MA08_G08700, MA08_G16120, MA08_G16810, MA10_G05790, MA11_G16750, MA01_G10270, MA08_G07740, MA11_G01950, MA11_G01960, MA01_G13030, MA03_G11240, MA03_G11250, MA03_G11290, MA03_G16830, MA03_G16840, MA09_G21430, MA11_G14010, MA06_G12250, MA02_G23800, MA01_G18540, MA02_G11540, MA02_G11550, MA04_G33980, MA05_G03450, MA10_G12440, MA10_G19910, MA05_G20930, MIPO2_T00080.1, MIPO5_T00080.1, MA06_G11230, MA06_G24830, MA07_G15870, MA02_G24600, MA08_G17910, MA11_G16870, MA06_G01900, MA01_G19240, MA08_G33800, MA04_G39660, MA05_G00310, MA09_G31330, MA10_G12550, MA05_G17770, MA11_G01390, MA05_G27700, MA11_G08300, MA06_G01470, MA11_G17540, MA11_G20650, MA06_G17760, MA02_G04490, MA07_G03670, MA02_G04500, MA02_G04510, MA02_G04530, MA00_G03740, MA08_G33830, MA09_G02110, MA05_G00210, MA05_G31060, MA11_G22690, MA06_G35220, MA03_G27870, MA09_G03320, MA09_G24600, MA01_G10550, MA03_G30360, MA04_G03820, MA08_G03020, MA04_G06540, MA04_G11170, MA04_G13540, MA04_G13550, MA09_G09710, MA09_G10250, MA09_G22550

Identifier: PHOTOALL-PWY
Synonyms: C3 photosynthesis
Pathway class: Photosynthesis
Sub-pathways: Calvin-Benson-Bassham cycle; photosynthesis light reactions
Linked pathways: CO2 -> CO2 input
Expected taxonomic range: Glaucocystophyceae; Haptophyceae; Rhizaria; stramenopiles; Cryptophyta; Euglenozoa; Rhodophyta; Cyanobacteriota; Viridiplantae

Summary (from the reference record of this pathway):
Photosynthesis is a process in which energy from sunlight is harvested and used to fix CO2 into carbohydrates. Photosynthesis occurrs in bacteria, algae, phytoplankton and higher plants. During photosynthesis the solar energy is trapped by light-harvesting complexes, and used to split a donor molecule, generating high potential electrons that are channeled to NADP+, forming NADPH, which can be used to reduce CO2.

In oxygenic photosynthesis the donor molecule is water, resulting in the release of molecular dioxygen. Some bacteria perform anoxygenic photosynthesis, in which different donor molecules are used for production of high potential electrons. An example are phototrophic sufur bacteria, which use sulfide, releasing molecular sulfur as a by-product.

Photosynthesis is divided into two general subprocesses: the "light reactions" and the "dark reactions". The light reactions comprise the trapping of sunlight, the production of NADPH and ATP, and the release of molecular dioxygen (see photosynthesis light reactions).

The dark reactions, better known as the Calvin-Benson-Bassham cycle, comprise of the use of NADPH and ATP to fix CO2 and produce carbohydrates.
